Type V secretion system in Cronobacter sakazakii ATCC 29544

Genome GCF_000982825.1 (Gammaproteobacteria); 4 of 4 orthologous groups present.

- FhaC, Two-partner (type Vb) secretion system  protein, HlyB/FhaC/ShlB/HecB family (COG2831): CSK29544_RS06875 (WP_029039409.1, 560 aa), CSK29544_RS21510 (WP_007887684.1, 554 aa)
- TamB, Autotransporter translocation and assembly protein TamB (COG2911): CSK29544_RS07435 (WP_007887402.1, 1258 aa)
- Hia, Type Vc autotransporter adhesin, Ata/Hia family (COG5295): CSK29544_RS11710 (WP_029039750.1, 931 aa)
- EstA, Secreted esterase EstA, contains T5SS autotransporter beta-barrel domain (COG5571): CSK29544_RS05505 (WP_007895600.1, 209 aa), CSK29544_RS15310 (WP_007900185.1, 659 aa), CSK29544_RS21595 (WP_007887724.1, 979 aa)
